Isopentenyl diphosphate biosynthesis via DXP pathway in Streptomyces xiamenensis

Class: Isoprenoid biosynthesis. Proteins placed by automatic annotation (unreviewed entries).

Sub-pathway: isopentenyl diphosphate from 1-deoxy-D-xylulose 5-phosphate
Step 1 of 6: 1-deoxy-D-xylulose-5-phosphate reductoisomerase (EC 1.1.1.267). Genes: dxr (SXIM_44580, A0A0F7FZ23)
  2-C-methyl-D-erythritol 4-phosphate + NADP(+) = 1-deoxy-D-xylulose 5-phosphate + NADPH + H(+) [RHEA:13717]
Step 2 of 6: 2-C-methyl-D-erythritol 4-phosphate cytidylyltransferase (EC 2.7.7.60). Genes: ispD (SXIM_31280, A0A0F7FVN0)
  2-C-methyl-D-erythritol 4-phosphate + CTP + H(+) = 4-CDP-2-C-methyl-D-erythritol + diphosphate [RHEA:13429]
Step 3 of 6: 4-(cytidine 5'-diphospho)-2-C-methyl-D-erythritol kinase (EC 2.7.1.148). Genes: ispE (SXIM_19440, A0A0F7FU64)
  4-CDP-2-C-methyl-D-erythritol + ATP = 4-CDP-2-C-methyl-D-erythritol 2-phosphate + ADP + H(+) [RHEA:18437]
Step 4 of 6: 2-C-methyl-D-erythritol 2,4-cyclodiphosphate synthase (EC 4.6.1.12). Genes: ispF (SXIM_31290, A0A0F7FX54)
  4-CDP-2-C-methyl-D-erythritol 2-phosphate = 2-C-methyl-D-erythritol 2,4-cyclic diphosphate + CMP [RHEA:23864]
Step 5 of 6: (E)-4-hydroxy-3-methylbut-2-enyl-diphosphate synthase (flavodoxin) (EC 1.17.7.3). Genes: ispG (SXIM_06210, A0A0F7FQ11), ispG (SXIM_44600, A0A0F7G0A9)
  (2E)-4-hydroxy-3-methylbut-2-enyl diphosphate + oxidized [flavodoxin] + H2O + 2 H(+) = 2-C-methyl-D-erythritol 2,4-cyclic diphosphate + reduced [flavodoxin] [RHEA:43604]
Step 6 of 6: 4-hydroxy-3-methylbut-2-enyl diphosphate reductase (EC 1.17.7.4). Genes: ispH (SXIM_06190, A0A0F7FR94), ispH (SXIM_36680, A0A0F7FWQ0)
  dimethylallyl diphosphate + 2 oxidized [2Fe-2S]-[ferredoxin] + H2O = (2E)-4-hydroxy-3-methylbut-2-enyl diphosphate + 2 reduced [2Fe-2S]-[ferredoxin] + 2 H(+) [RHEA:24825]
  isopentenyl diphosphate + 2 oxidized [2Fe-2S]-[ferredoxin] + H2O = (2E)-4-hydroxy-3-methylbut-2-enyl diphosphate + 2 reduced [2Fe-2S]-[ferredoxin] + 2 H(+) [RHEA:24488]
